Organism: Musa acuminata
Source: MapMan bin assignment (PLAZA 5.0)

Genes assigned to this bin (2):
- Ma06_g23150
- Ma08_g24950

MapMan bin: Solute transport > channels > MCU calcium uniporter complex > regulator component MICU
Identifier: 24.3.15.2
Parent bin: Solute transport > channels > MCU calcium uniporter complex
